# Fatty acid biosynthesis - Pseudomyrmex gracilis (graceful twig ant)
KEGG pathway pgc00061
Organism: Pseudomyrmex gracilis (graceful twig ant) (Eukaryotes > Animals > Insects > Hymenoptera)
Genes are placed on KEGG's reference pathway by orthology. The organism may not use every step.
Class: Metabolism > Lipid metabolism

## Fatty acid biosynthesis, elongation (module M00083, complete in this genome)
1) Acetyl-[acyl-carrier protein] + Malonyl-[acyl-carrier protein] => Acetoacetyl-[acp]. Acetyl-[acyl-carrier protein] + Malonyl-[acyl-carrier protein] <=> Acetoacetyl-[acp] + CO2 + Acyl-carrier protein (R04355, EC 2.3.1.179, 2.3.1.85). Catalysed by fatty acid synthase, animal type: 109853513, FASN1 (109854413), 109856138, 109856394, 109858510, 109859046, 109859048, 109859110, 109860414, 109860910, 109861364, 109861672, 109862058, 109862386, 109862585, 109862656, 109862685, 109864161; 3-oxoacyl-[acyl-carrier-protein] synthase II: 109859308, 109862163, 109862387, 109862691.
2) Acetoacetyl-[acp] <=> (3R)-3-Hydroxybutanoyl-[acyl-carrier protein]. (3R)-3-Hydroxybutanoyl-[acyl-carrier protein] + NADP+ <=> Acetoacetyl-[acp] + NADPH + H+ (R04533, EC 2.3.1.85). Catalysed by fatty acid synthase, animal type: 109853513, FASN1, 109856138, 109856394, 109858510, 109859046, 109859048, 109859110, 109860414, 109860910, 109861364, 109861672, 109862058, 109862386, 109862585, 109862656, 109862685, 109864161.
3) (3R)-3-Hydroxybutanoyl-[acyl-carrier protein] <=> But-2-enoyl-[acyl-carrier protein]. (3R)-3-Hydroxybutanoyl-[acyl-carrier protein] <=> But-2-enoyl-[acyl-carrier protein] + H2O (R04428, EC 2.3.1.85). Catalysed by fatty acid synthase, animal type: 109853513, FASN1, 109856138, 109856394, 109858510, 109859046, 109859048, 109859110, 109860414, 109860910, 109861364, 109861672, 109862058, 109862386, 109862585, 109862656, 109862685, 109864161.
4) But-2-enoyl-[acyl-carrier protein] <=> Butyryl-[acp]. Butyryl-[acp] + NADP+ <=> But-2-enoyl-[acyl-carrier protein] + NADPH + H+ (R04430, EC 2.3.1.85, 1.3.1.-). Catalysed by fatty acid synthase, animal type: 109853513, FASN1, 109856138, 109856394, 109858510, 109859046, 109859048, 109859110, 109860414, 109860910, 109861364, 109861672, 109862058, 109862386, 109862585, 109862656, 109862685, 109864161; mitochondrial enoyl-[acyl-carrier protein] reductase / trans-2-enoyl-CoA reductase: 109858917.
5) Butyryl-[acp] + Malonyl-[acyl-carrier protein] => 3-Oxohexanoyl-[acp]. Butyryl-[acp] + Malonyl-[acyl-carrier protein] <=> 3-Oxohexanoyl-[acp] + CO2 + Acyl-carrier protein (R04952, EC 2.3.1.179, 2.3.1.85). Catalysed by fatty acid synthase, animal type: 109853513, FASN1, 109856138, 109856394, 109858510, 109859046, 109859048, 109859110, 109860414, 109860910, 109861364, 109861672, 109862058, 109862386, 109862585, 109862656, 109862685, 109864161; 3-oxoacyl-[acyl-carrier-protein] synthase II: 109859308, 109862163, 109862387, 109862691.
6) 3-Oxohexanoyl-[acp] <=> (3R)-3-Hydroxyhexanoyl-[acyl-carrier protein]. (3R)-3-Hydroxyhexanoyl-[acyl-carrier protein] + NADP+ <=> 3-Oxohexanoyl-[acp] + NADPH + H+ (R04953, EC 2.3.1.85). Catalysed by fatty acid synthase, animal type: 109853513, FASN1, 109856138, 109856394, 109858510, 109859046, 109859048, 109859110, 109860414, 109860910, 109861364, 109861672, 109862058, 109862386, 109862585, 109862656, 109862685, 109864161.
7) (3R)-3-Hydroxyhexanoyl-[acyl-carrier protein] <=> trans-Hex-2-enoyl-[acp]. (3R)-3-Hydroxyhexanoyl-[acyl-carrier protein] <=> trans-Hex-2-enoyl-[acp] + H2O (R04954, EC 2.3.1.85). Catalysed by fatty acid synthase, animal type: 109853513, FASN1, 109856138, 109856394, 109858510, 109859046, 109859048, 109859110, 109860414, 109860910, 109861364, 109861672, 109862058, 109862386, 109862585, 109862656, 109862685, 109864161.
8) trans-Hex-2-enoyl-[acp] <=> Hexanoyl-[acp]. Hexanoyl-[acp] + NADP+ <=> trans-Hex-2-enoyl-[acp] + NADPH + H+ (R04956, EC 2.3.1.85, 1.3.1.-). Catalysed by fatty acid synthase, animal type: 109853513, FASN1, 109856138, 109856394, 109858510, 109859046, 109859048, 109859110, 109860414, 109860910, 109861364, 109861672, 109862058, 109862386, 109862585, 109862656, 109862685, 109864161; mitochondrial enoyl-[acyl-carrier protein] reductase / trans-2-enoyl-CoA reductase: 109858917.
9) Hexanoyl-[acp] + Malonyl-[acyl-carrier protein] => 3-Oxooctanoyl-[acp]. Hexanoyl-[acp] + Malonyl-[acyl-carrier protein] <=> 3-Oxooctanoyl-[acp] + CO2 + Acyl-carrier protein (R04957, EC 2.3.1.179, 2.3.1.85). Catalysed by fatty acid synthase, animal type: 109853513, FASN1, 109856138, 109856394, 109858510, 109859046, 109859048, 109859110, 109860414, 109860910, 109861364, 109861672, 109862058, 109862386, 109862585, 109862656, 109862685, 109864161; 3-oxoacyl-[acyl-carrier-protein] synthase II: 109859308, 109862163, 109862387, 109862691.
10) 3-Oxooctanoyl-[acp] <=> (3R)-3-Hydroxyoctanoyl-[acyl-carrier protein]. (3R)-3-Hydroxyoctanoyl-[acyl-carrier protein] + NADP+ <=> 3-Oxooctanoyl-[acp] + NADPH + H+ (R04536, EC 2.3.1.85). Catalysed by fatty acid synthase, animal type: 109853513, FASN1, 109856138, 109856394, 109858510, 109859046, 109859048, 109859110, 109860414, 109860910, 109861364, 109861672, 109862058, 109862386, 109862585, 109862656, 109862685, 109864161.
11) (3R)-3-Hydroxyoctanoyl-[acyl-carrier protein] <=> trans-Oct-2-enoyl-[acp]. (3R)-3-Hydroxyoctanoyl-[acyl-carrier protein] <=> trans-Oct-2-enoyl-[acp] + H2O (R04537, EC 2.3.1.85). Catalysed by fatty acid synthase, animal type: 109853513, FASN1, 109856138, 109856394, 109858510, 109859046, 109859048, 109859110, 109860414, 109860910, 109861364, 109861672, 109862058, 109862386, 109862585, 109862656, 109862685, 109864161.
12) trans-Oct-2-enoyl-[acp] <=> Octanoyl-[acp]. Octanoyl-[acp] + NADP+ <=> trans-Oct-2-enoyl-[acp] + NADPH + H+ (R04959, EC 2.3.1.85, 1.3.1.-). Catalysed by fatty acid synthase, animal type: 109853513, FASN1, 109856138, 109856394, 109858510, 109859046, 109859048, 109859110, 109860414, 109860910, 109861364, 109861672, 109862058, 109862386, 109862585, 109862656, 109862685, 109864161; mitochondrial enoyl-[acyl-carrier protein] reductase / trans-2-enoyl-CoA reductase: 109858917.
13) Octanoyl-[acp] + Malonyl-[acyl-carrier protein] => 3-Oxodecanoyl-[acp]. Octanoyl-[acp] + Malonyl-[acyl-carrier protein] <=> 3-Oxodecanoyl-[acp] + CO2 + Acyl-carrier protein (R04960, EC 2.3.1.179, 2.3.1.85). Catalysed by fatty acid synthase, animal type: 109853513, FASN1, 109856138, 109856394, 109858510, 109859046, 109859048, 109859110, 109860414, 109860910, 109861364, 109861672, 109862058, 109862386, 109862585, 109862656, 109862685, 109864161; 3-oxoacyl-[acyl-carrier-protein] synthase II: 109859308, 109862163, 109862387, 109862691.
14) 3-Oxodecanoyl-[acp] <=> (3R)-3-Hydroxydecanoyl-[acyl-carrier protein]. (3R)-3-Hydroxydecanoyl-[acyl-carrier protein] + NADP+ <=> 3-Oxodecanoyl-[acp] + NADPH (R04534, EC 2.3.1.85). Catalysed by fatty acid synthase, animal type: 109853513, FASN1, 109856138, 109856394, 109858510, 109859046, 109859048, 109859110, 109860414, 109860910, 109861364, 109861672, 109862058, 109862386, 109862585, 109862656, 109862685, 109864161.
15) (3R)-3-Hydroxydecanoyl-[acyl-carrier protein] <=> trans-Dec-2-enoyl-[acp]. (3R)-3-Hydroxydecanoyl-[acyl-carrier protein] <=> trans-Dec-2-enoyl-[acp] + H2O (R04535, EC 2.3.1.85). Catalysed by fatty acid synthase, animal type: 109853513, FASN1, 109856138, 109856394, 109858510, 109859046, 109859048, 109859110, 109860414, 109860910, 109861364, 109861672, 109862058, 109862386, 109862585, 109862656, 109862685, 109864161.
16) trans-Dec-2-enoyl-[acp] <=> Decanoyl-[acp]. Decanoyl-[acp] + NADP+ <=> trans-Dec-2-enoyl-[acp] + NADPH + H+ (R04962, EC 2.3.1.85, 1.3.1.-). Catalysed by fatty acid synthase, animal type: 109853513, FASN1, 109856138, 109856394, 109858510, 109859046, 109859048, 109859110, 109860414, 109860910, 109861364, 109861672, 109862058, 109862386, 109862585, 109862656, 109862685, 109864161; mitochondrial enoyl-[acyl-carrier protein] reductase / trans-2-enoyl-CoA reductase: 109858917.
17) Decanoyl-[acp] + Malonyl-[acyl-carrier protein] => 3-Oxododecanoyl-[acp]. Decanoyl-[acp] + Malonyl-[acyl-carrier protein] <=> 3-Oxododecanoyl-[acp] + CO2 + Acyl-carrier protein (R04963, EC 2.3.1.179, 2.3.1.85). Catalysed by fatty acid synthase, animal type: 109853513, FASN1, 109856138, 109856394, 109858510, 109859046, 109859048, 109859110, 109860414, 109860910, 109861364, 109861672, 109862058, 109862386, 109862585, 109862656, 109862685, 109864161; 3-oxoacyl-[acyl-carrier-protein] synthase II: 109859308, 109862163, 109862387, 109862691.
18) 3-Oxododecanoyl-[acp] <=> (3R)-3-Hydroxydodecanoyl-[acyl-carrier protein]. (3R)-3-Hydroxydodecanoyl-[acyl-carrier protein] + NADP+ <=> 3-Oxododecanoyl-[acp] + NADPH + H+ (R04964, EC 2.3.1.85). Catalysed by fatty acid synthase, animal type: 109853513, FASN1, 109856138, 109856394, 109858510, 109859046, 109859048, 109859110, 109860414, 109860910, 109861364, 109861672, 109862058, 109862386, 109862585, 109862656, 109862685, 109864161.
19) (3R)-3-Hydroxydodecanoyl-[acyl-carrier protein] <=> trans-Dodec-2-enoyl-[acp]. (3R)-3-Hydroxydodecanoyl-[acyl-carrier protein] <=> trans-Dodec-2-enoyl-[acp] + H2O (R04965, EC 2.3.1.85). Catalysed by fatty acid synthase, animal type: 109853513, FASN1, 109856138, 109856394, 109858510, 109859046, 109859048, 109859110, 109860414, 109860910, 109861364, 109861672, 109862058, 109862386, 109862585, 109862656, 109862685, 109864161.
20) trans-Dodec-2-enoyl-[acp] <=> Dodecanoyl-[acyl-carrier protein]. Dodecanoyl-[acyl-carrier protein] + NADP+ <=> trans-Dodec-2-enoyl-[acp] + NADPH + H+ (R04725, EC 2.3.1.85, 1.3.1.-). Catalysed by fatty acid synthase, animal type: 109853513, FASN1, 109856138, 109856394, 109858510, 109859046, 109859048, 109859110, 109860414, 109860910, 109861364, 109861672, 109862058, 109862386, 109862585, 109862656, 109862685, 109864161; mitochondrial enoyl-[acyl-carrier protein] reductase / trans-2-enoyl-CoA reductase: 109858917.
21) Dodecanoyl-[acyl-carrier protein] + Malonyl-[acyl-carrier protein] => 3-Oxotetradecanoyl-[acp]. Dodecanoyl-[acyl-carrier protein] + Malonyl-[acyl-carrier protein] <=> 3-Oxotetradecanoyl-[acp] + CO2 + Acyl-carrier protein (R04726, EC 2.3.1.179, 2.3.1.85). Catalysed by fatty acid synthase, animal type: 109853513, FASN1, 109856138, 109856394, 109858510, 109859046, 109859048, 109859110, 109860414, 109860910, 109861364, 109861672, 109862058, 109862386, 109862585, 109862656, 109862685, 109864161; 3-oxoacyl-[acyl-carrier-protein] synthase II: 109859308, 109862163, 109862387, 109862691.
22) 3-Oxotetradecanoyl-[acp] <=> (3R)-3-Hydroxytetradecanoyl-[acyl-carrier protein]. (3R)-3-Hydroxytetradecanoyl-[acyl-carrier protein] + NADP+ <=> 3-Oxotetradecanoyl-[acp] + NADPH + H+ (R04566, EC 2.3.1.85). Catalysed by fatty acid synthase, animal type: 109853513, FASN1, 109856138, 109856394, 109858510, 109859046, 109859048, 109859110, 109860414, 109860910, 109861364, 109861672, 109862058, 109862386, 109862585, 109862656, 109862685, 109864161.
23) (3R)-3-Hydroxytetradecanoyl-[acyl-carrier protein] <=> trans-Tetradec-2-enoyl-[acp]. (3R)-3-Hydroxytetradecanoyl-[acyl-carrier protein] <=> trans-Tetradec-2-enoyl-[acp] + H2O (R04568, EC 2.3.1.85). Catalysed by fatty acid synthase, animal type: 109853513, FASN1, 109856138, 109856394, 109858510, 109859046, 109859048, 109859110, 109860414, 109860910, 109861364, 109861672, 109862058, 109862386, 109862585, 109862656, 109862685, 109864161.
24) trans-Tetradec-2-enoyl-[acp] <=> Tetradecanoyl-[acp]. Tetradecanoyl-[acp] + NADP+ <=> trans-Tetradec-2-enoyl-[acp] + NADPH + H+ (R04967, EC 2.3.1.85, 1.3.1.-). Catalysed by fatty acid synthase, animal type: 109853513, FASN1, 109856138, 109856394, 109858510, 109859046, 109859048, 109859110, 109860414, 109860910, 109861364, 109861672, 109862058, 109862386, 109862585, 109862656, 109862685, 109864161; mitochondrial enoyl-[acyl-carrier protein] reductase / trans-2-enoyl-CoA reductase: 109858917.
25) Tetradecanoyl-[acp] + Malonyl-[acyl-carrier protein] => 3-Oxohexadecanoyl-[acp]. Tetradecanoyl-[acp] + Malonyl-[acyl-carrier protein] <=> 3-Oxohexadecanoyl-[acp] + CO2 + Acyl-carrier protein (R04968, EC 2.3.1.179, 2.3.1.85). Catalysed by fatty acid synthase, animal type: 109853513, FASN1, 109856138, 109856394, 109858510, 109859046, 109859048, 109859110, 109860414, 109860910, 109861364, 109861672, 109862058, 109862386, 109862585, 109862656, 109862685, 109864161; 3-oxoacyl-[acyl-carrier-protein] synthase II: 109859308, 109862163, 109862387, 109862691.
26) 3-Oxohexadecanoyl-[acp] <=> (3R)-3-Hydroxypalmitoyl-[acyl-carrier protein]. (3R)-3-Hydroxypalmitoyl-[acyl-carrier protein] + NADP+ <=> 3-Oxohexadecanoyl-[acp] + NADPH + H+ (R04543, EC 2.3.1.85). Catalysed by fatty acid synthase, animal type: 109853513, FASN1, 109856138, 109856394, 109858510, 109859046, 109859048, 109859110, 109860414, 109860910, 109861364, 109861672, 109862058, 109862386, 109862585, 109862656, 109862685, 109864161.
27) (3R)-3-Hydroxypalmitoyl-[acyl-carrier protein] <=> trans-Hexadec-2-enoyl-[acp]. (3R)-3-Hydroxypalmitoyl-[acyl-carrier protein] <=> trans-Hexadec-2-enoyl-[acp] + H2O (R04544, EC 2.3.1.85). Catalysed by fatty acid synthase, animal type: 109853513, FASN1, 109856138, 109856394, 109858510, 109859046, 109859048, 109859110, 109860414, 109860910, 109861364, 109861672, 109862058, 109862386, 109862585, 109862656, 109862685, 109864161.
28) trans-Hexadec-2-enoyl-[acp] <=> Hexadecanoyl-[acp]. Hexadecanoyl-[acp] + NADP+ <=> trans-Hexadec-2-enoyl-[acp] + NADPH + H+ (R04970, EC 2.3.1.85, 1.3.1.-). Catalysed by fatty acid synthase, animal type: 109853513, FASN1, 109856138, 109856394, 109858510, 109859046, 109859048, 109859110, 109860414, 109860910, 109861364, 109861672, 109862058, 109862386, 109862585, 109862656, 109862685, 109864161; mitochondrial enoyl-[acyl-carrier protein] reductase / trans-2-enoyl-CoA reductase: 109858917.

## Fatty acid biosynthesis, initiation (module M00082, complete in this genome)
1) Acetyl-CoA <=> Malonyl-CoA. ATP + Acetyl-CoA + HCO3- <=> ADP + Orthophosphate + Malonyl-CoA (R00742, EC 6.4.1.2). Catalysed by acetyl-CoA carboxylase / biotin carboxylase 1: ACC (109858976).
2) Malonyl-CoA => Malonyl-[acyl-carrier protein]. Malonyl-CoA + Acyl-carrier protein <=> CoA + Malonyl-[acyl-carrier protein] (R01626, EC 2.3.1.39, 2.3.1.85). Catalysed by [acyl-carrier-protein] S-malonyltransferase: beg (109854907); fatty acid synthase, animal type: 109853513, FASN1, 109856138, 109856394, 109858510, 109859046, 109859048, 109859110, 109860414, 109860910, 109861364, 109861672, 109862058, 109862386, 109862585, 109862656, 109862685, 109864161.
3) From the substrate of step 1: Acetyl-CoA => Acetyl-[acyl-carrier protein]. Acetyl-CoA + Acyl-carrier protein <=> CoA + Acetyl-[acyl-carrier protein] (R01624, EC 2.3.1.85). Catalysed by fatty acid synthase, animal type: 109853513, FASN1, 109856138, 109856394, 109858510, 109859046, 109859048, 109859110, 109860414, 109860910, 109861364, 109861672, 109862058, 109862386, 109862585, 109862656, 109862685, 109864161.
4) Acetyl-[acyl-carrier protein] + Malonyl-[acyl-carrier protein] => Acetoacetyl-[acp]. Reaction R04355 (109853513, FASN1, 109856138, 109856394, 109858510, 109859046, 109859048, 109859110, 109860414, 109860910, 109861364, 109861672, 109862058, 109862386, 109862585, 109862656, 109862685, 109864161, 109859308, 109862163, 109862387, 109862691), as in step 1 of module M00083.

## Further reactions
* Hexadecanoic acid => Palmitoyl-CoA. ATP + Hexadecanoic acid + CoA <=> AMP + Palmitoyl-CoA + Diphosphate (R01280, EC 6.2.1.3). Catalysed by long-chain-fatty-acid---CoA ligase: 109855671, Acsl (109857391); long-chain-fatty-acid---CoA ligase: bgm (109859494).
* Acyl-[acyl-carrier protein] + Malonyl-[acyl-carrier protein] => 3-Oxoacyl-[acyl-carrier protein]. Acyl-[acyl-carrier protein] + Malonyl-[acyl-carrier protein] <=> 3-Oxoacyl-[acyl-carrier protein] + CO2 + Acyl-carrier protein (R02768, EC 2.3.1.179). Catalysed by 3-oxoacyl-[acyl-carrier-protein] synthase II: 109859308, 109862163, 109862387, 109862691.
* trans-2,3-Dehydroacyl-[acyl-carrier protein] <=> Acyl-[acyl-carrier protein]. Acyl-[acyl-carrier protein] + NADP+ <=> trans-2,3-Dehydroacyl-[acyl-carrier protein] + NADPH + H+ (R01404, EC 1.3.1.-). Catalysed by fatty acid synthase, animal type: 109853513, FASN1, 109856138, 109856394, 109858510, 109859046, 109859048, 109859110, 109860414, 109860910, 109861364, 109861672, 109862058, 109862386, 109862585, 109862656, 109862685, 109864161; mitochondrial enoyl-[acyl-carrier protein] reductase / trans-2-enoyl-CoA reductase: 109858917.
* Hexadecanoyl-[acp] + Malonyl-[acyl-carrier protein] => 3-Oxostearoyl-[acp]. Hexadecanoyl-[acp] + Malonyl-[acyl-carrier protein] <=> 3-Oxostearoyl-[acp] + Acyl-carrier protein + CO2 (R07762, EC 2.3.1.179). Catalysed by 3-oxoacyl-[acyl-carrier-protein] synthase II: 109859308, 109862163, 109862387, 109862691.
* Tetradecanoyl-[acp] => Tetradecanoic acid. Tetradecanoyl-[acp] + H2O <=> Acyl-carrier protein + Tetradecanoic acid (R08159, EC 3.1.2.14). Catalysed by fatty acid synthase, animal type: 109853513, FASN1, 109856138, 109856394, 109858510, 109859046, 109859048, 109859110, 109860414, 109860910, 109861364, 109861672, 109862058, 109862386, 109862585, 109862656, 109862685, 109864161.
* Hexadecanoyl-[acp] => Hexadecanoic acid. Hexadecanoyl-[acp] + H2O <=> Acyl-carrier protein + Hexadecanoic acid (R01706, EC 2.3.1.85). Catalysed by fatty acid synthase, animal type: 109853513, FASN1, 109856138, 109856394, 109858510, 109859046, 109859048, 109859110, 109860414, 109860910, 109861364, 109861672, 109862058, 109862386, 109862585, 109862656, 109862685, 109864161.
* Malonyl-CoA + Acetyl-CoA => Long-chain fatty acid. Acetyl-CoA + n Malonyl-CoA + 2n NADPH + 2n H+ <=> Long-chain fatty acid + n CO2 + 2n NADP+ + (n+1) CoA + n H2O (R05188, EC 2.3.1.85). Catalysed by fatty acid synthase, animal type: 109853513, FASN1, 109856138, 109856394, 109858510, 109859046, 109859048, 109859110, 109860414, 109860910, 109861364, 109861672, 109862058, 109862386, 109862585, 109862656, 109862685, 109864161.
* Long-chain fatty acid => Long-chain acyl-CoA. ATP + Long-chain fatty acid + CoA <=> AMP + Diphosphate + Long-chain acyl-CoA (R00390, EC 6.2.1.3). Catalysed by long-chain-fatty-acid---CoA ligase: 109855671, Acsl; long-chain-fatty-acid---CoA ligase: bgm.

## Other genes on the map
* 109860596: estradiol 17-beta-dehydrogenase 8 [K13370; EC 1.1.1.62, 1.1.1.239]

## Modules complete in this genome
* beta-Oxidation, acyl-CoA synthesis (M00086)
* Fatty acid biosynthesis, initiation (M00082)
* Fatty acid biosynthesis, elongation (M00083)
